Pathway: Aminobenzoate degradation - Bacillus rugosus
KEGG pathway bry00627
Organism: Bacillus rugosus (Prokaryotes > Bacteria > Bacilli > Bacillus)
Projected from a reference pathway through KEGG orthologs, so not all of it need apply to this organism.
Class: Metabolism > Xenobiotics biodegradation and metabolism

[Reactions]
Benzoyl phosphate => Benzoate. Benzoyl phosphate + H2O <=> Benzoate + Orthophosphate (R01421, EC 3.6.1.7). Catalysed by acylphosphatase: M0696_04335.
4-Hydroxy-3-methoxy-benzaldehyde => Vanillate. 4-Hydroxy-3-methoxy-benzaldehyde + NAD+ + H2O <=> Vanillate + NADH + H+ (R05699, EC 1.2.1.67). Catalysed by vanillin dehydrogenase: yfmT (M0696_04215).
Parathion => Paraoxon. Parathion + [Reduced NADPH---hemoprotein reductase] + Oxygen <=> Paraoxon + [Oxidized NADPH---hemoprotein reductase] + Sulfur + H2O (R05259, EC 1.14.14.1). Catalysed by cytochrome P450 / NADPH-cytochrome P450 reductase: cypB (M0696_13560).
Phenol => 4-Hydroxybenzoate. 4-Hydroxybenzoate <=> Phenol + CO2 (R01238, EC 4.1.1.61). Catalysed by vanillate/4-hydroxybenzoate decarboxylase subunit C: bsdC (M0696_02110); flavin prenyltransferase: M0696_02105; vanillate/4-hydroxybenzoate decarboxylase subunit D: bsdD (M0696_02115).
3-Hydroxy-5-oxohexanoate => 3-Hydroxy-5-oxohexanoyl-CoA. 3-Hydroxy-5-oxohexanoate + Acetyl-CoA <=> 3-Hydroxy-5-oxohexanoyl-CoA + Acetate (R07832, EC 2.8.3.8). Catalysed by acetate CoA/acetoacetate CoA-transferase alpha subunit: M0696_10620; acetate CoA/acetoacetate CoA-transferase beta subunit: M0696_10615.
